7,8-dihydroneopterin triphosphate biosynthesis in Mobiluncus holmesii ATCC 35242

Class: Cofactor biosynthesis. Proteins placed by automatic annotation (unreviewed entries).

Sub-pathway: 7,8-dihydroneopterin triphosphate from GTP
Step 1 of 1: GTP cyclohydrolase I (EC 3.5.4.16). Genes: folE (HMPREF0576_0107, E6M1N2)
  GTP + H2O = 7,8-dihydroneopterin 3'-triphosphate + formate + H(+) [RHEA:17473]
